Peptidyl-diphthamide biosynthesis in Aspergillus clavatus NRRL 1

Class: Protein modification. Proteins placed by automatic annotation (unreviewed entries).

Member: 2-(3-amino-3-carboxypropyl)histidine synthase (EC 2.5.1.108). Genes: ACLA_071340 (A1C6T0)
  L-histidyl-[translation elongation factor 2] + S-adenosyl-L-methionine = 2-[(3S)-amino-3-carboxypropyl]-L-histidyl-[translation elongation factor 2] + S-methyl-5'-thioadenosine + H(+) [RHEA:36783]
Member: diphthine methyl ester synthase (EC 2.1.1.314). Genes: ACLA_021450 (A1CP60)
  2-[(3S)-amino-3-carboxypropyl]-L-histidyl-[translation elongation factor 2] + 4 S-adenosyl-L-methionine = diphthine methyl ester-[translation elongation factor 2] + 4 S-adenosyl-L-homocysteine + 3 H(+) [RHEA:42652]
Member. Genes: ACLA_049720 (A1CHZ5)
  [3Fe-4S](1+)-[protein] + Fe(2+)-[Dph3] = [3Fe-4S](0)-[protein] + Fe(3+)-[Dph3] [RHEA:71235]
  2 [3Fe-4S](0)-[protein] + 2 Fe(2+)-[Dph3] + NADH = 2 [4Fe-4S](1+)-[protein] + 2 [Dph3] + NAD(+) + H(+) [RHEA:71239]
Other members. Genes: ACLA_088900 (A1CEA0), ACLA_048470 (A1CHM2)
